# Enzyme classification > EC_3 hydrolases > EC_3.2 glycosylase

Organism: Utricularia gibba
Source: MapMan bin assignment (PLAZA 5.0)

Genes assigned to this bin (111):
- unitig_0.g1115
- unitig_0.g1116
- unitig_0.g1476
- unitig_0.g1500
- unitig_0.g1585
- unitig_0.g1758
- unitig_0.g2027
- unitig_0.g2201
- unitig_0.g2506
- unitig_0.g2657
- unitig_0.g406
- unitig_0.g476
- unitig_0.g545
- unitig_0.g776
- unitig_0.g847
- unitig_0.g991
- unitig_1.g29357
- unitig_22.g5205
- unitig_22.g5231
- unitig_22.g5345
- unitig_22.g5491
- unitig_22.g5840
- unitig_22.g6155
- unitig_22.g6176
- unitig_22.g6265
- unitig_22.g6514
- unitig_22.g6568
- unitig_22.g6686
- unitig_22.g6687
- unitig_26.g10180
- unitig_26.g10202
- unitig_26.g10290
- unitig_26.g10371
- unitig_26.g9157
- unitig_26.g9293
- unitig_26.g9326
- unitig_26.g9522
- unitig_26.g9538
- unitig_26.g9539
- unitig_26.g9743
- unitig_27.g25249
- unitig_27.g25285
- unitig_27.g25286
- unitig_32.g10909
- unitig_32.g10910
- unitig_32.g11207
- unitig_32.g11210
- unitig_37.g11972
- unitig_37.g12459
- unitig_37.g12627
- unitig_37.g13101
- unitig_46.g18787
- unitig_52.g17325
- unitig_52.g17387
- unitig_52.g17438
- unitig_52.g17440
- unitig_52.g17762
- unitig_578.g15678
- unitig_578.g16280
- unitig_578.g16526
- unitig_578.g16693
- unitig_60.g25608
- unitig_60.g25859
- unitig_61.g26300
- unitig_61.g26304
- unitig_61.g26305
- unitig_61.g26359
- unitig_61.g26381
- unitig_62.g23156
- unitig_62.g23245
- unitig_62.g23624
- unitig_699.g19257
- unitig_699.g19297
- unitig_699.g19402
- unitig_699.g19505
- unitig_736.g22323
- unitig_736.g22324
- unitig_736.g22472
- unitig_736.g22476
- unitig_744.g24491
- unitig_744.g24701
- unitig_746.g26786
- unitig_747.g21562
- unitig_747.g21592
- unitig_747.g21602
- unitig_748.g7030
- unitig_748.g7158
- unitig_748.g7352
- unitig_748.g7672
- unitig_748.g8126
- unitig_748.g8637
- unitig_749.g13449
- unitig_749.g13520
- unitig_749.g14216
- unitig_749.g14342
- unitig_749.g14343
- unitig_750.g28497
- unitig_8.g3789
- unitig_8.g5009
- unitig_85.g27247
- unitig_88.g27624
- unitig_88.g27787
- unitig_899.g14633
- unitig_899.g14681
- unitig_899.g14784
- unitig_899.g14862
- unitig_899.g14866
- unitig_899.g15392
- unitig_899.g15403
- unitig_899.g15443
- unitig_92.g28211

Identifier: 50.3.2
Parent bin: Enzyme classification > EC_3 hydrolases
